Carbohydrate metabolism > starch metabolism > degradation > sugar translocation
Lotus japonicus, MapMan bin assignment (MapMan store resource 543)

Identifier: 3.2.3.4
Parent bin: Carbohydrate metabolism > starch metabolism > degradation
Child terms with annotated genes: Carbohydrate metabolism > starch metabolism > degradation > sugar translocation > maltose transporter (MEX) (1); Carbohydrate metabolism > starch metabolism > degradation > sugar translocation > glucose transporter (GlcT) (2)

Carbohydrate metabolism > starch metabolism > degradation > sugar translocation > maltose transporter (MEX) (1):
- lotjagi3g1v0544400

Carbohydrate metabolism > starch metabolism > degradation > sugar translocation > glucose transporter (GlcT) (2):
- lotjagi1g1v0548100
- lotjagi2g1v0074800
